ABC transporters - Lethenteron reissneri (Far Eastern brook lamprey)
KEGG pathway lrj02010
Organism: Lethenteron reissneri (Far Eastern brook lamprey) (Eukaryotes > Animals > other Vertebrates > Jawless fishes)
Derived from the reference map by orthology, which does not show that the pathway is active here.
Class: Environmental Information Processing > Membrane transport

The ATP-binding cassette (ABC) transporters form one of the largest known protein families, and are widespread in bacteria, archaea, and eukaryotes. They couple ATP hydrolysis to active transport of a wide variety of substrates such as ions, sugars, lipids, sterols, peptides, proteins, and drugs. The structure of a prokaryotic ABC transporter usually consists of three components; typically two integral membrane proteins each having six transmembrane segments, two peripheral proteins that bind and hydrolyze ATP, and a periplasmic (or lipoprotein) substrate-binding protein. Many of the genes for the three components form operons as in fact observed in many bacterial and archaeal genomes. On the other hand, in a typical eukaryotic ABC transporter, the membrane spanning protein and the ATP-binding protein are fused, forming a multi-domain protein with the membrane-spanning domain (MSD) and the nucleotide-binding domain (NBD).

Genes:
- 133356566: cystic fibrosis transmembrane conductance regulator-like [K05031; EC 5.6.1.6]
- 133356597: cystic fibrosis transmembrane conductance regulator-like isoform X1 [K05031; EC 5.6.1.6]
- ABCA3 (133347079): ATP-binding cassette, subfamily A (ABC1), member 3 [K05643]
- 133346329: ATP-binding cassette, subfamily A (ABC1), member 4 [K05644]
- 133344582: ATP-binding cassette, subfamily A (ABC1), member 12 [K05646]
- 133346090: ATP-binding cassette, subfamily A (ABC1), member 5 [K05648]
- 133346007: ATP-binding cassette, subfamily B (MDR/TAP), member 8 [K05655]
- ABCB9 (133348433): ATP-binding cassette, subfamily B (MDR/TAP), member 9 [K05656]
- 133341430: ATP-dependent translocase ABCB1-like isoform X1 [K05658; EC 7.6.2.2]
- 133345077: ATP-dependent translocase ABCB1-like [K05658; EC 7.6.2.2]
- 133355925: ATP-binding cassette, subfamily B (MDR/TAP), member 6 [K05661]
- ABCB11 (133349719): ATP-binding cassette, subfamily B (MDR/TAP), member 11 [K05664]
- 133340557: multidrug resistance-associated protein 1-like isoform X1 [K05665; EC 7.6.2.3]
- ABCC2 (133359875): ATP-binding cassette, subfamily C (CFTR/MRP), member 2 [K05666]
- 133353670: ATP-binding cassette, subfamily C (CFTR/MRP), member 3 [K05667]
- ABCC5 (133357414): ATP-binding cassette, subfamily C (CFTR/MRP), member 5 [K05668]
- ABCC4 (133357342): ATP-binding cassette, subfamily C (CFTR/MRP), member 4 [K05673]
- ABCC10 (133350795): ATP-binding cassette, subfamily C (CFTR/MRP), member 10 [K05674]
- 133342705: ATP-binding cassette sub-family D member 1-like [K05676; EC 7.6.2.4]
- ABCD3 (133346485): ATP-binding cassette sub-family D member 3 isoform X1 [K05677; EC 7.6.2.4]
- ABCD4 (133347135): lysosomal cobalamin transporter ABCD4 isoform X1 [K05678; EC 7.6.2.8]
- ABCG4 (133341959): ATP-binding cassette, subfamily G (WHITE), member 4 [K05680]
- 133341863: broad substrate specificity ATP-binding cassette transporter ABCG2-like [K05681]
- ABCG2 (133350631): broad substrate specificity ATP-binding cassette transporter ABCG2 [K05681]
- 133354349: broad substrate specificity ATP-binding cassette transporter ABCG2-like isoform X1 [K05681]
